# Arginine biosynthesis - Actinomyces radicidentis
KEGG pathway ard00220
Organism: Actinomyces radicidentis (Prokaryotes > Bacteria > Actinomycetota > Actinomyces)
Genes are placed on KEGG's reference pathway by orthology. The organism may not use every step.
Class: Metabolism > Amino acid metabolism

## Ornithine biosynthesis, glutamate => ornithine (module M00028, complete in this genome)
(1) L-Glutamate => N-Acetyl-L-glutamate. Acetyl-CoA + L-Glutamate <=> CoA + N-Acetyl-L-glutamate (R00259, EC 2.3.1.1). Catalysed by amino-acid N-acetyltransferase: AXF14_06925; glutamate N-acetyltransferase / amino-acid N-acetyltransferase: AXF14_09445.
(2) N-Acetyl-L-glutamate => N-Acetyl-L-glutamate 5-phosphate. ATP + N-Acetyl-L-glutamate <=> ADP + N-Acetyl-L-glutamate 5-phosphate (R02649, EC 2.7.2.8). Catalysed by acetylglutamate kinase: AXF14_09450.
(3) N-Acetyl-L-glutamate 5-phosphate => N-Acetyl-L-glutamate 5-semialdehyde. N-Acetyl-L-glutamate 5-semialdehyde + Orthophosphate + NADP+ <=> N-Acetyl-L-glutamate 5-phosphate + NADPH + H+ (R03443, EC 1.2.1.38). Catalysed by N-acetyl-gamma-glutamyl-phosphate reductase: AXF14_09440.
(4) N-Acetyl-L-glutamate 5-semialdehyde => N-Acetylornithine. N-Acetylornithine + 2-Oxoglutarate <=> N-Acetyl-L-glutamate 5-semialdehyde + L-Glutamate (R02283, EC 2.6.1.11). Catalysed by acetylornithine/N-succinyldiaminopimelate aminotransferase: argD (AXF14_09455).
(5) N-Acetylornithine <=> L-Ornithine. N-Acetylornithine + L-Glutamate <=> L-Ornithine + N-Acetyl-L-glutamate (R02282, EC 2.3.1.35). Catalysed by glutamate N-acetyltransferase / amino-acid N-acetyltransferase: AXF14_09445.

## Ornithine-ammonia cycle (module M00978, partly present)
(1) Ammonia => L-Glutamine. ATP + L-Glutamate + Ammonia <=> ADP + Orthophosphate + L-Glutamine (R00253, EC 6.3.1.2). Catalysed by glutamine synthetase: AXF14_09940, AXF14_09980.
(2) L-Glutamine => Carbamoyl phosphate. 2 ATP + L-Glutamine + HCO3- + H2O <=> 2 ADP + Orthophosphate + L-Glutamate + Carbamoyl phosphate (R00575, EC 6.3.5.5). Catalysed by carbamoyl-phosphate synthase large subunit: carB (AXF14_10495); carbamoyl-phosphate synthase small subunit: AXF14_10490.
(3) Carbamoyl phosphate => L-Citrulline. Carbamoyl phosphate + L-Ornithine <=> Orthophosphate + L-Citrulline (R01398, EC 2.1.3.3). Catalysed by ornithine carbamoyltransferase: AXF14_02040.
(4) L-Citrulline => N-(L-Arginino)succinate. ATP + L-Citrulline + L-Aspartate <=> AMP + Diphosphate + N-(L-Arginino)succinate (R01954, EC 6.3.4.5). Catalysed by argininosuccinate synthase: AXF14_09465.
(5) N-(L-Arginino)succinate => L-Arginine. Reaction R01086. No gene is listed for this step.
(6) L-Arginine => CO2 + Ammonia. Reaction R13308. No gene is listed for this step.

## Further reactions
* Ammonia <=> Carbamoyl phosphate. ATP + Ammonia + HCO3- <=> ADP + Carbamoyl phosphate + H2O (R00150, EC 2.7.2.2). Catalysed by carbamate kinase: AXF14_11730.
* L-Glutamate <=> Ammonia. L-Glutamate + NADP+ + H2O <=> 2-Oxoglutarate + Ammonia + NADPH + H+ (R00248, EC 1.4.1.4). Catalysed by glutamate dehydrogenase (NADP+): AXF14_06270.
* L-Arginine <=> L-Citrulline. L-Arginine + H2O <=> L-Citrulline + Ammonia (R00552, EC 3.5.3.6). Catalysed by arginine deiminase: AXF14_02140.
* L-Glutamine => Ammonia. L-Glutamine + H2O <=> L-Glutamate + Ammonia (R00256, EC 3.5.1.2, 6.3.5.5). Catalysed by carbamoyl-phosphate synthase large subunit: carB; carbamoyl-phosphate synthase small subunit: AXF14_10490; phosphoribosylformylglycinamidine synthase subunit PurQ / glutaminase: AXF14_06240.
* 2-Oxoglutarate => L-Glutamate. L-Aspartate + 2-Oxoglutarate <=> Oxaloacetate + L-Glutamate (R00355, EC 2.6.1.1). Catalysed by aspartate aminotransferase: AXF14_07095.

## Modules complete in this genome
* Ornithine biosynthesis, glutamate => ornithine (M00028)
